A KEGG organism pathway
Organism: Xiphias gladius (swordfish) (Eukaryotes > Animals > Fishes > other Teleostei)
Genes are placed on KEGG's reference pathway by orthology. The organism may not use every step.

Reactions:
- 2-Oxo-3-hydroxy-4-phosphobutanoate <=> O-Phospho-4-hydroxy-L-threonine. O-Phospho-4-hydroxy-L-threonine + 2-Oxoglutarate <=> 2-Oxo-3-hydroxy-4-phosphobutanoate + L-Glutamate (R05085, EC 2.6.1.52). Catalysed by phosphoserine aminotransferase: psat1 (120804791).
- Pyridoxine phosphate => Pyridoxal phosphate. Pyridoxine phosphate + Oxygen <=> Hydrogen peroxide + Pyridoxal phosphate (R00278, EC 1.4.3.5). Catalysed by pyridoxamine 5'-phosphate oxidase: pnpo (120794880).
- Pyridoxal => Pyridoxal phosphate. ATP + Pyridoxal <=> ADP + Pyridoxal phosphate (R00174, EC 2.7.1.35). Catalysed by pyridoxine kinase: pdxkb (120796760), 120802049.
- Pyridoxal phosphate => Pyridoxal. Pyridoxal phosphate + H2O <=> Pyridoxal + Orthophosphate (R00173, EC 3.1.3.74). Catalysed by pyridoxal phosphatase: 120805608; pyridoxal phosphate phosphatase PHOSPHO2: phospho2 (120796303).
- Pyridoxal => 4-Pyridoxate. Pyridoxal + Oxygen + H2O <=> 4-Pyridoxate + Hydrogen peroxide (R01709, EC 1.2.3.1). Catalysed by aldehyde oxidase: aox6 (120798313).
- Pyridoxine <=> Pyridoxal. Pyridoxine + Oxygen <=> Pyridoxal + Hydrogen peroxide (R01711, EC 1.4.3.5). Catalysed by pyridoxamine 5'-phosphate oxidase: pnpo.
- Pyridoxine => Pyridoxine phosphate. ATP + Pyridoxine <=> ADP + Pyridoxine phosphate (R01909, EC 2.7.1.35). Catalysed by pyridoxine kinase: pdxkb, 120802049.
- Pyridoxine phosphate => Pyridoxine. Pyridoxine + Orthophosphate <=> Pyridoxine phosphate + H2O (R01911, EC 3.1.3.74). Catalysed by pyridoxal phosphatase: 120805608; pyridoxal phosphate phosphatase PHOSPHO2: phospho2.
- Pyridoxamine phosphate => Pyridoxal phosphate. Pyridoxamine phosphate + H2O + Oxygen <=> Pyridoxal phosphate + Ammonia + Hydrogen peroxide (R00277, EC 1.4.3.5). Catalysed by pyridoxamine 5'-phosphate oxidase: pnpo.
- Pyridoxamine <=> Pyridoxal. Pyridoxamine + H2O + Oxygen <=> Pyridoxal + Ammonia + Hydrogen peroxide (R01710, EC 1.4.3.5). Catalysed by pyridoxamine 5'-phosphate oxidase: pnpo.
- Pyridoxamine => Pyridoxamine phosphate. ATP + Pyridoxamine <=> ADP + Pyridoxamine phosphate (R02493, EC 2.7.1.35). Catalysed by pyridoxine kinase: pdxkb, 120802049.
- Pyridoxamine phosphate => Pyridoxamine. Pyridoxamine + Orthophosphate <=> Pyridoxamine phosphate + H2O (R02494, EC 3.1.3.74). Catalysed by pyridoxal phosphatase: 120805608; pyridoxal phosphate phosphatase PHOSPHO2: phospho2.

The pathway described above: Vitamin B6 metabolism - Xiphias gladius (swordfish)
KEGG pathway xgl00750
Class: Metabolism > Metabolism of cofactors and vitamins
